LPS core biosynthesis in Desulfobotulus alkaliphilus

Class: Bacterial outer membrane biogenesis. Proteins placed by automatic annotation (unreviewed entries).

Member: lipid IVA 3-deoxy-D-manno-octulosonic acid transferase (EC 2.4.99.12). Genes: LZ24_03284 (A0A562R2S0), LZ24_03084 (A0A562R8V0)
  lipid IVA (E. coli) + CMP-3-deoxy-beta-D-manno-octulosonate = alpha-Kdo-(2->6)-lipid IVA (E. coli) + CMP + H(+) [RHEA:28066]
